Organism: Arabidopsis halleri
Source: AhalleriCyc enzyme list, placed on PMN pathways by enzyme name (computationally predicted pathway/genome database)

Reactions in order:
1. an [HPr protein]-Nπ-phospho-L-histidine [in] + D-mannopyranose [out] => D-mannopyranose 6-phosphate [in] + an [HPr]-L-histidine [in] (EC 2.7.1.191; location: inner membrane (sensu Gram-negative Bacteria))
   no enzyme is linked to this step in the database
2. D-mannopyranose 6-phosphate <=> β-D-fructofuranose 6-phosphate (EC 5.3.1.8)
   enzyme: mannose-6-phosphate isomerase, encoded by Ah2G16670, Ah3G06040

Genes (2): Ah2G16670, Ah3G06040

The pathway described above is: D-mannose degradation

Identifier: MANNCAT-PWY
Pathway class: D-Mannose-Degradation
Linked pathways: β-D-fructofuranose 6-phosphate -> glycolysis II (from fructose 6-phosphate)
Evidence in the reference record: experimental

Summary (from the reference record of this pathway):
Note: The existence of this pathway has been computationally predicted in more than one plant species. The set of predicted target species can be identified by clicking on the computer icon in the upper right corner of the pathway page and reading the CURATOR11 references. Preliminary reviews by PMN curators, based on various criteria, indicate that the pathway might be relevant in the predicted target species. Nevertheless, experimental evidence to support the existence of this pathway in these species was not found through a literature scan. General Information: There is no convincing evidence for the occurence of free mannose in plants other than during the breakdown of reserve mannans of seeds and the storage mannans of certain vegetative organs. Release of free mannose from storage polymers requires the cooperative activity of α-glycosidases, β-mannanases and β-mannosidases (for review, see ). Nevertheless, D-mannose is a common constituent of carbohydrates and glycoproteins in the cell wall. Following a study of two hexokinases (HKs) in spinach (hexokinases I and II), which were shown to have very low apparent Km values for mannose and high mannokinase activity, it was postulated that those enzymes might contribute to an apparent lack of free mannose in green leaves. In general, mannose is transported into the cell and phosphorylated by HK with an efficiency comparable to glucose. However, the metabolism of α-D-mannose 6-phosphate by either hexose phosphate isomerase (as depicted in this pathway; EC 5.3.1.8) or hexose-6-phosphate dehydrogenase is inefficient (for review, see [PMID 7827498]).
